Phenylacetate degradation in Bradyrhizobium shewense

Class: Aromatic compound metabolism. Proteins placed by automatic annotation (unreviewed entries).

Member: phenylacetate--CoA ligase (EC 6.2.1.30). Genes: GA0061098_1001757 (A0A1C3UE83)
  2-phenylacetate + ATP + CoA = phenylacetyl-CoA + AMP + diphosphate [RHEA:20956]
